# Carbon fixation in photosynthetic organisms - Candidatus Electrothrix aestuarii
KEGG pathway eaj00710
Organism: Candidatus Electrothrix aestuarii (Prokaryotes > Bacteria > Thermodesulfobacteriota > Electrothrix)
Projected from a reference pathway through KEGG orthologs, so not all of it need apply to this organism.
Only part of this genome's gene assignments is listed here.
Class: Metabolism > Energy metabolism

CAM (Crassulacean acid metabolism), dark (module M00168, complete in this genome):
1) Phosphoenolpyruvate + CO2 => Oxaloacetate. Orthophosphate + Oxaloacetate <=> H2O + Phosphoenolpyruvate + CO2 (R00345, EC 4.1.1.31). Catalysed by phosphoenolpyruvate carboxylase: ppcA (Q3M24_15490).
2) Oxaloacetate => (S)-Malate. (S)-Malate + NAD+ <=> Oxaloacetate + NADH + H+ (R00342, EC 1.1.1.37). Catalysed by malate dehydrogenase: mdh (Q3M24_00435), Q3M24_15955.

Further reactions:
  3-Phospho-D-glyceroyl phosphate => D-Glyceraldehyde 3-phosphate. D-Glyceraldehyde 3-phosphate + Orthophosphate + NAD+ <=> 3-Phospho-D-glyceroyl phosphate + NADH + H+ (R01061, EC 1.2.1.12). Catalysed by glyceraldehyde 3-phosphate dehydrogenase (phosphorylating): gap (Q3M24_07930).
  D-Glyceraldehyde 3-phosphate <=> Glycerone phosphate (R01015, EC 5.3.1.1). Catalysed by triosephosphate isomerase (TIM): tpiA (Q3M24_10165).
  D-Fructose 1,6-bisphosphate => D-Fructose 6-phosphate. D-Fructose 1,6-bisphosphate + H2O <=> D-Fructose 6-phosphate + Orthophosphate (R00762, EC 3.1.3.11). Catalysed by fructose-1,6-bisphosphatase I: fbp (Q3M24_23155).
  D-Erythrose 4-phosphate + D-Fructose 6-phosphate => Sedoheptulose 7-phosphate + D-Glyceraldehyde 3-phosphate. Sedoheptulose 7-phosphate + D-Glyceraldehyde 3-phosphate <=> D-Erythrose 4-phosphate + D-Fructose 6-phosphate (R08575, EC 2.2.1.2). Catalysed by transaldolase: fsa (Q3M24_06935).
  D-Ribose 5-phosphate <=> D-Ribulose 5-phosphate (R01056, EC 5.3.1.6). Catalysed by ribose 5-phosphate isomerase B: rpiB (Q3M24_08290).
  D-Xylulose 5-phosphate => D-Ribulose 5-phosphate. D-Ribulose 5-phosphate <=> D-Xylulose 5-phosphate (R01529, EC 5.1.3.1). Catalysed by ribulose-phosphate 3-epimerase: rpe (Q3M24_05615).

Modules complete in this genome:
  CAM (Crassulacean acid metabolism), dark (M00168)
